Organism: Paraoerskovia sediminicola NBRC 108565, genome GCF_030296575.1 (Actinomycetota); 4 of 8 orthologous groups of one pathway present.

- dxs, Deoxyxylulose-5-phosphate synthase (COG1154; EC 2.2.1.7): QUE47_RS13035 (WP_286219505.1, 651 aa)
- pdxH, Pyridoxine/pyridoxamine 5'-phosphate oxidase (COG0259; EC 1.4.3.5): QUE47_RS05825 (WP_286218970.1, 235 aa)
- SNZ1, Pyridoxal 5'-phosphate synthase subunit PdxS (COG0214; EC 4.3.3.6): QUE47_RS13420 (WP_286219512.1, 282 aa)
- SNZ2, Pyridoxal 5'-phosphate synthase subunit PdxT (glutamine amidotransferase) (COG0311; EC 4.3.3.6): QUE47_RS13440 (WP_286217701.1, 201 aa)
Not found in this genome: PdxB (COG1052), pdxA (COG1995), pdxJ (COG0854), pdxK (COG2240)

Pathway or system: Pyridoxal phosphate biosynthesis.
